Pathway: Exopolysaccharide biosynthesis - Lycium barbarum (goji berry)
KEGG pathway lbb00543
Organism: Lycium barbarum (goji berry) (Eukaryotes > Plants > Eudicots > Nightshade family)
Derived from the reference map by orthology, which does not show that the pathway is active here.
Class: Metabolism > Glycan biosynthesis and metabolism

Genes
- 132616866: serine acetyltransferase 1, chloroplastic [K00640; EC 2.3.1.30]
- 132636864: serine acetyltransferase 5 [K00640; EC 2.3.1.30]
- 132621875: serine acetyltransferase 2-like [K00640; EC 2.3.1.30]
- 132627979: serine acetyltransferase 1, chloroplastic-like [K00640; EC 2.3.1.30]
